# Starch and sucrose metabolism - Paracoccus versutus
KEGG pathway pver00500
Organism: Paracoccus versutus (Prokaryotes > Bacteria > Alphaproteobacteria > Paracoccus)
The steps and any description are KEGG's general ones. This genome's genes are matched to them by orthology.
Class: Metabolism > Carbohydrate metabolism

Glycogen biosynthesis, glucose-1P => glycogen/starch (module M00854, complete in this genome)
1. D-Glucose 1-phosphate => UDP-glucose. UTP + D-Glucose 1-phosphate <=> Diphosphate + UDP-glucose (R00289, EC 2.7.7.9). Catalysed by UTP--glucose-1-phosphate uridylyltransferase: E3U25_17435.
2. UDP-glucose => Amylose. Reaction R00292. No gene is listed for this step.
3. From the substrate of step 1: D-Glucose 1-phosphate => ADP-glucose. ATP + D-Glucose 1-phosphate <=> Diphosphate + ADP-glucose (R00948, EC 2.7.7.27). Catalysed by glucose-1-phosphate adenylyltransferase: glgC (E3U25_08295).
4. ADP-glucose => Amylose. ADP-glucose + Amylose <=> ADP + Amylose (R02421, EC 2.4.1.21). Catalysed by starch synthase: glgA (E3U25_08290).
5. Amylose <=> Starch (R02110, EC 2.4.1.18). Catalysed by 1,4-alpha-glucan branching enzyme: glgB (E3U25_08300).

Glycogen degradation, glycogen => glucose-6P (module M00855, partly present)
1. Starch => D-Glucose 1-phosphate. Starch + Orthophosphate <=> Amylose + D-Glucose 1-phosphate (R02111, EC 2.4.1.1). Catalysed by glycogen phosphorylase: E3U25_08305; 4-alpha-glucanotransferase: E3U25_08280.
2. D-Glucose 1-phosphate <=> D-Glucose 6-phosphate (R08639, EC 5.4.2.2). Catalysed by phosphoglucomutase: E3U25_08275.

Further reactions
* Starch => Maltodextrin. Starch + n H2O <=> (n+1) Maltodextrin (R11261, EC 3.2.1.68). Catalysed by isoamylase: E3U25_08285.
* D-Glucose => D-Glucose 6-phosphate. ATP + D-Glucose <=> ADP + D-Glucose 6-phosphate (R00299, EC 2.7.1.2). Catalysed by glucokinase: E3U25_20780.
* D-Glucose 6-phosphate <=> D-Fructose 6-phosphate (R00771, EC 5.3.1.9). Catalysed by glucose-6-phosphate isomerase: E3U25_23695.
* Maltose => D-Glucose + Amylose. Amylose + n D-Glucose <=> n Maltose (R05196, EC 2.4.1.25). Catalysed by 4-alpha-glucanotransferase: E3U25_08280.
* D-Fructose => D-Fructose 6-phosphate. ATP + D-Fructose <=> ADP + D-Fructose 6-phosphate (R00760, EC 2.7.1.4). Catalysed by fructokinase: E3U25_10700.

Modules complete in this genome
* Glycogen biosynthesis, glucose-1P => glycogen/starch (M00854)
